Complex: Predicted complex PEP3-PEP5-VAM6-VPS16 and others
Organism: Saccharomyces cerevisiae S288C
Complex Portal accession: CPX-26877

Components:
- PEP5 (E3 ubiquitin-protein ligase PEP5, UniProt P12868)
- VPS33 (Vacuolar protein sorting-associated protein 33, UniProt P20795)
- PEP3 (Vacuolar membrane protein PEP3, UniProt P27801)
- VPS41 (Vacuolar protein sorting-associated protein 41, UniProt P38959)
- VPS8 (Vacuolar protein sorting-associated protein 8, UniProt P39702)
- VPS16 (Vacuolar protein sorting-associated protein 16, UniProt Q03308)
- VAM6 (Vacuolar morphogenesis protein 6, UniProt Q07468)

Evidence: machine learning method evidence used in automatic assertion (ECO:0008004)